A KEGG organism pathway
Organism: Daphnia carinata (Eukaryotes > Animals > other Arthropods > Crustaceans)
The steps and any description are KEGG's general ones. This genome's genes are matched to them by orthology.
Only part of this genome's gene assignments is listed here.

## Genes
- RpL40 (130693047): ubiquitin-large subunit ribosomal protein L40e [K02927]
- SkpA (130687540): S-phase kinase-associated protein 1 [K03094]
- Cul1 (130694635): cullin 1 [K03347]
- shtd (130699331): anaphase-promoting complex subunit 1 [K03348]
- Cdc16 (130692583): anaphase-promoting complex subunit 6 [K03353]
- APC10 (130688092): anaphase-promoting complex subunit 10 [K03357]
- Roc1a (130687759): E3 ubiquitin-protein ligase RBX1 [K03868; EC 2.3.2.32]
- Cul3 (130689553): cullin 3 [K03869]
- EloC (130689377): elongin-C [K03872]
- EloB (130702326): elongin-B [K03873]
- 130692281: ubiquitin-conjugating enzyme E2 L3 [K04552; EC 2.3.2.23]
- Su(var)2-10 (130697576): E3 SUMO-protein ligase PIAS1 [K04706; EC 2.3.2.-]
- eff (130692651): ubiquitin-conjugating enzyme E2 D [K06689; EC 2.3.2.23]
- 130697011: ubiquitin B/C [K08770]
- STUB1 (130687223): STIP1 homology and U-box containing protein 1 [K09561; EC 2.3.2.27]
- Ube2g1 (130693593): ubiquitin-conjugating enzyme E2 G1 [K10575; EC 2.3.2.23]
- UbcE2H (130694548): ubiquitin-conjugating enzyme E2 H [K10576; EC 2.3.2.23]
- lwr (130687888): ubiquitin-conjugating enzyme E2 I [K10577]
- UbcE2M (130696782): ubiquitin-conjugating enzyme E2 M [K10579; EC 2.3.2.34]
- 130695328: ubiquitin-conjugating enzyme E2 N [K10580; EC 2.3.2.23]
- Bruce (130694887): baculoviral IAP repeat-containing protein 6 (apollon) [K10586; EC 2.3.2.23]
- 130685497: ubiquitin-protein ligase E3 B [K10588; EC 2.3.2.26]
- Prp19 (130691135): pre-mRNA-processing factor 19 [K10599; EC 2.3.2.27]
- 130692320: E3 ubiquitin-protein ligase synoviolin [K10601; EC 2.3.2.27]
- Fancl (130690133): E3 ubiquitin-protein ligase FANCL [K10606; EC 2.3.2.27]
- 130686597: tripartite motif-containing protein 37 [K10608; EC 2.3.2.27]
- Uba3 (130701473): NEDD8-activating enzyme E1 [K10686; EC 6.2.1.64]
- 130702418: anaphase-promoting complex subunit 15 [K25228]

Name of this pathway: Ubiquitin mediated proteolysis - Daphnia carinata
KEGG pathway dcar04120
Class: Genetic Information Processing > Folding, sorting and degradation

Protein ubiquitination plays an important role in eukaryotic cellular processes. It mainly functions as a signal for 26S proteasome dependent protein degradation. The addition of ubiquitin to proteins being degraded is performed by a reaction cascade consisting of three enzymes, named E1 (ubiquitin activating enzyme), E2 (ubiquitin conjugating enzyme), and E3 (ubiquitin ligase). Each E3 has specificity to its substrate, or proteins to be targeted by ubiquitination. Many E3s are discovered in eukaryotes and they are classified into four types: HECT type, U-box type, single RING-finger type, and multi-subunit RING-finger type. Multi-subunit RING-finger E3s are exemplified by cullin-Rbx E3s and APC/C. They consist of a RING-finger-containing subunit (RBX1 or RBX2) that functions to bind E2s, a scaffold-like cullin molecule, adaptor proteins, and a target recognizing subunit that binds substrates.
